One subsystem of Roseitalea-porphyridii (paromita98/RECONSTRUCTION-OF-GENOME-SCALE-METABOLIC-MODEL), a genome-scale metabolic model of Roseitalea porphyridii: 6 reactions and 3 genes.

1. Adenosine ribohydrolase, EC 3.2.2.1
   H2O + Adenosine => Adenine + D-Ribose  (cytosol)
   Genes: NZ_CP036532_1_605359_604439
   KEGG R01245; MetaNetX MNXR95459

2. AMP:diphosphate phospho-D-ribosyltransferase, EC 2.4.2.7
   Adenine + PRPP => PPi + H+ + AMP  (cytosol)
   Genes: NZ_CP036532_1_2831237_2830716
   KEGG R00190; MetaNetX MNXR95482

3. Adenosine ribohydrolase, EC 3.2.2.1
   H2O + Adenosine <=> Adenine + beta-D-Ribofuranose  (cytosol)
   Genes: NZ_CP036532_1_605359_604439

4. GMP:diphosphate 5-phospho-alpha-D-ribosyltransferase, EC 2.4.2.7
   PRPP + Guanine => PPi + H+ + GMP  (cytosol)
   Genes: NZ_CP036532_1_1655380_1654919 or NZ_CP036532_1_2831237_2830716
   KEGG R01229; MetaNetX MNXR100409

5. 1-(5'-Phosphoribosyl)-5-amino-4-imidazolecarboxamide:pyrophosphate phosphoribosyltransferase, EC 2.4.2.7
   PRPP + 5-Amino-4-imidazolecarboxyamide => PPi + H+ + AICAR  (cytosol)
   Genes: NZ_CP036532_1_2831237_2830716
   KEGG R04378; MetaNetX MNXR95483

6. adenine phosphoribosyltransferase, EC 2.4.2.7
   PPi + H+ + AICAR <=> PRPP + C04051  (cytosol)
   Genes: NZ_CP036532_1_2831237_2830716
   KEGG R04378; MetaNetX MNXR95483

Subsystem: adenine and adenosine salvage II